Organism: Chenopodium quinoa
Source: MapMan bin assignment (MapMan store resource 546)

TWS-precursor polypeptide (6):
aur62024063-ra, aur62024064-ra, aur62029595-ra, aur62029596-ra, aur62041736-ra, aur62041737-ra

Polypeptide (3):
aur62034568-ra, aur62014429-ra, aur62042220-ra

Receptor (4):
aur62028765-ra aur62035397-ra aur62008185-ra aur62041884-ra

MapMan bin: Phytohormone action > signalling peptides > NCRP (non-cysteine-rich-peptide) category > CIF-peptide activity
Identifier: 11.10.1.4
Parent bin: Phytohormone action > signalling peptides > NCRP (non-cysteine-rich-peptide) category
Child terms with annotated genes: Phytohormone action > signalling peptides > NCRP (non-cysteine-rich-peptide) category > CIF-peptide activity > TWS-precursor polypeptide (TWS1) (6); Phytohormone action > signalling peptides > NCRP (non-cysteine-rich-peptide) category > CIF-peptide activity > CIF-precursor polypeptide (3); Phytohormone action > signalling peptides > NCRP (non-cysteine-rich-peptide) category > CIF-peptide activity > CIF/TWS1-peptide receptor (GSO) (4)
